A KEGG organism pathway
Organism: Pseudonocardia autotrophica (Prokaryotes > Bacteria > Actinomycetota > Pseudonocardia)
Derived from the reference map by orthology, which does not show that the pathway is active here.

[Reaction sequence 1]
(1) L-Aspartate => Iminoaspartate. L-Aspartate + Oxygen <=> Iminoaspartate + Hydrogen peroxide (R00481, EC 1.4.3.16). Catalysed by L-aspartate oxidase: nadB (Pdca_42620).
(2) Iminoaspartate => Quinolinate. Quinolinate + 2 H2O + Orthophosphate <=> Iminoaspartate + Glycerone phosphate (R04292, EC 2.5.1.72). Catalysed by quinolinate synthase: nadA (Pdca_42630).
(3) Quinolinate => Nicotinate D-ribonucleotide. Nicotinate D-ribonucleotide + Diphosphate + CO2 <=> Quinolinate + 5-Phospho-alpha-D-ribose 1-diphosphate (R03348, EC 2.4.2.19). Catalysed by nicotinate-nucleotide pyrophosphorylase (carboxylating): nadC (Pdca_42610).
(4) Nicotinate D-ribonucleotide <=> Deamino-NAD+. ATP + Nicotinate D-ribonucleotide <=> Diphosphate + Deamino-NAD+ (R03005, EC 2.7.7.18). Catalysed by nicotinate-nucleotide adenylyltransferase: nadD (Pdca_47410).
(5) Deamino-NAD+ => NAD+. ATP + Deamino-NAD+ + L-Glutamine + H2O <=> AMP + Diphosphate + NAD+ + L-Glutamate (R00257, EC 6.3.5.1). Catalysed by NAD+ synthase (glutamine-hydrolysing): nadE (Pdca_55610).

[Reaction sequence 2 (genes listed for only part of it)]
(1) Nicotinate => 6-Hydroxynicotinate. Reaction R09473. No gene is listed for this step.
(2) 6-Hydroxynicotinate => 2,5-Dihydroxypyridine. Reaction R08764. No gene is listed for this step.
(3) 2,5-Dihydroxypyridine => N-Formylmaleamic acid. 2,5-Dihydroxypyridine + Oxygen <=> N-Formylmaleamic acid (R09125, EC 1.13.11.9). Catalysed by 2,5-dihydroxypyridine 5,6-dioxygenase: Pdca_13590.
(4) N-Formylmaleamic acid => Maleamate. N-Formylmaleamic acid + H2O <=> Maleamate + Formate (R09126, EC 3.5.1.106). Catalysed by N-formylmaleamate deformylase: Pdca_13690.
(5) Maleamate => Maleic acid. Maleic acid + Ammonia <=> Maleamate + H2O (R03540, EC 3.5.1.107). Catalysed by maleamate amidohydrolase: Pdca_13700.
(6) Maleic acid <=> Fumarate (R01087, EC 5.2.1.1). Catalysed by maleate isomerase: maiA_1 (Pdca_13600), maiA_2 (Pdca_21660).

[Further reactions]
Succinate semialdehyde => Succinate. Succinate semialdehyde + NAD+ + H2O <=> Succinate + NADH + H+ (R00713, EC 1.2.1.16). Catalysed by succinate-semialdehyde dehydrogenase / glutarate-semialdehyde dehydrogenase: gabD_1 (Pdca_33080), Pdca_42130, ssdA (Pdca_51510).
Succinate semialdehyde => Succinate. Succinate semialdehyde + NADP+ + H2O <=> Succinate + NADPH + H+ (R00714, EC 1.2.1.16, 1.2.1.79). Catalysed by succinate-semialdehyde dehydrogenase / glutarate-semialdehyde dehydrogenase: gabD_1, Pdca_42130, ssdA.
(2R,3S)-2,3-Dimethylmalate <=> Propanoate + Pyruvate (R01355, EC 4.1.3.32). Catalysed by 2,3-dimethylmalate lyase: bcpA (Pdca_36590).
Nicotinate D-ribonucleotide <=> Nicotinate. Nicotinate D-ribonucleotide + Diphosphate + ADP + Orthophosphate <=> Nicotinate + 5-Phospho-alpha-D-ribose 1-diphosphate + ATP + H2O + H+ (R01724, EC 6.3.4.21). Catalysed by nicotinate phosphoribosyltransferase: pncB (Pdca_14290).
Nicotinate D-ribonucleotide => Nicotinate D-ribonucleoside. Nicotinate D-ribonucleotide + H2O <=> Nicotinate D-ribonucleoside + Orthophosphate (R03346, EC 3.1.3.5). Catalysed by 5'-nucleotidase: Pdca_14320; 5'-nucleotidase: nagD (Pdca_52480); 5'/3'-nucleotidase: surE (Pdca_63940).
Nicotinate D-ribonucleoside <=> Nicotinate. Nicotinate D-ribonucleoside + Orthophosphate <=> Nicotinate + alpha-D-Ribose 1-phosphate + H+ (R02295, EC 2.4.2.1). Catalysed by purine-nucleoside phosphorylase: punA (Pdca_57010).
Deamino-NAD+ => Nicotinate D-ribonucleotide. Deamino-NAD+ + H2O <=> AMP + Nicotinate D-ribonucleotide (R03004, EC 3.6.1.22). Catalysed by NAD+ diphosphatase: nudC (Pdca_12230).
Nicotinamide => Nicotinate. Nicotinamide + H2O <=> Nicotinate + Ammonia (R01268, EC 3.5.1.19). Catalysed by nicotinamidase/pyrazinamidase: pncA (Pdca_14280).
NAD+ => Nicotinamide D-ribonucleotide. NAD+ + H2O <=> AMP + Nicotinamide D-ribonucleotide (R00103, EC 3.6.1.22). Catalysed by NAD+ diphosphatase: nudC.
Nicotinamide D-ribonucleotide <=> NAD+. ATP + Nicotinamide D-ribonucleotide <=> Diphosphate + NAD+ (R00137, EC 2.7.7.18). Catalysed by nicotinate-nucleotide adenylyltransferase: nadD.
NAD+ => NADP+. ATP + NAD+ <=> ADP + NADP+ (R00104, EC 2.7.1.23). Catalysed by NAD+ kinase: nadK2 (Pdca_40670).
NAD+ <=> NADP+. NADPH + NAD+ <=> NADP+ + NADH (R00112, EC 1.6.1.1). Catalysed by NAD(P) transhydrogenase: udhA (Pdca_23320).
NAD+ <=> NADP+. NADPH + NAD+ + H+ <=> NADP+ + NADH + H+ (R13176, EC 7.1.1.1). Catalysed by proton-translocating NAD(P)+ transhydrogenase subunit alpha: Pdca_58310, Pdca_58320; proton-translocating NAD(P)+ transhydrogenase subunit beta: pntB (Pdca_58300).
Nicotinamide D-ribonucleotide <=> Nicotinamide. Nicotinamide D-ribonucleotide + Diphosphate <=> Nicotinamide + 5-Phospho-alpha-D-ribose 1-diphosphate (R01271, EC 2.4.2.12). Catalysed by nicotinamide phosphoribosyltransferase: pbeF_1 (Pdca_09570), pbeF_2 (Pdca_20140), pbeF_3 (Pdca_20850).
Nicotinamide D-ribonucleotide => Nicotinate D-ribonucleotide. Nicotinamide D-ribonucleotide + H2O <=> Nicotinate D-ribonucleotide + Ammonia (R02322, EC 3.5.1.42). Catalysed by nicotinamide-nucleotide amidase: Pdca_09550.
Nicotinamide D-ribonucleotide => Nicotinamide-beta-riboside. Nicotinamide D-ribonucleotide + H2O <=> Nicotinamide-beta-riboside + Orthophosphate (R02323, EC 3.1.3.5). Catalysed by 5'-nucleotidase: Pdca_14320; 5'-nucleotidase: nagD; 5'/3'-nucleotidase: surE.
Nicotinamide-beta-riboside <=> Nicotinamide. Nicotinamide-beta-riboside + Orthophosphate <=> Nicotinamide + alpha-D-Ribose 1-phosphate (R02294, EC 2.4.2.1). Catalysed by purine-nucleoside phosphorylase: punA.

Name of this pathway: Nicotinate and nicotinamide metabolism - Pseudonocardia autotrophica
KEGG pathway paut00760
Class: Metabolism > Metabolism of cofactors and vitamins

[Modules complete in this genome]
NAD biosynthesis, aspartate => quinolinate => NAD (M00115)
